A KEGG organism pathway
Organism: Neorickettsia helminthoeca (Prokaryotes > Bacteria > Alphaproteobacteria > Neorickettsia)
Projected from a reference pathway through KEGG orthologs, so not all of it need apply to this organism.
Only part of this genome's gene assignments is listed here.

[Genes]
* icd (NHE_0156): isocitrate dehydrogenase [K00031; EC 1.1.1.42]
* sodB (NHE_0803): superoxide dismutase, Fe-Mn family [K04564; EC 1.15.1.1]

This pathway is Peroxisome - Neorickettsia helminthoeca.
KEGG pathway nhm04146
Class: Cellular Processes > Transport and catabolism
